Pentose phosphate pathway - Mesotoga infera
KEGG pathway minf00030
Organism: Mesotoga infera (Prokaryotes > Bacteria > Thermotogota > Mesotoga)
Genes are placed on KEGG's reference pathway by orthology. The organism may not use every step.
Class: Metabolism > Carbohydrate metabolism

Pentose phosphate pathway, non-oxidative phase, fructose-6P => ribose-5P (module M00007, complete in this genome)
Step 1: D-Fructose 6-phosphate + D-Glyceraldehyde 3-phosphate <=> D-Erythrose 4-phosphate + D-Xylulose 5-phosphate (R01067, EC 2.2.1.1). Catalysed by transketolase: MESINF_2684.
Step 2: D-Erythrose 4-phosphate + D-Fructose 6-phosphate <=> Sedoheptulose 7-phosphate + D-Glyceraldehyde 3-phosphate. Sedoheptulose 7-phosphate + D-Glyceraldehyde 3-phosphate <=> D-Erythrose 4-phosphate + D-Fructose 6-phosphate (R08575, EC 2.2.1.2). Catalysed by transaldolase: tal (MESINF_0322).
Step 3: Sedoheptulose 7-phosphate + D-Glyceraldehyde 3-phosphate <=> D-Ribose 5-phosphate + D-Xylulose 5-phosphate (R01641, EC 2.2.1.1). Catalysed by transketolase: MESINF_2684.
Step 4: D-Xylulose 5-phosphate <=> D-Ribulose 5-phosphate. D-Ribulose 5-phosphate <=> D-Xylulose 5-phosphate (R01529, EC 5.1.3.1). Catalysed by ribulose-phosphate 3-epimerase: rpe (MESINF_0390).
Step 5: D-Ribulose 5-phosphate <=> D-Ribose 5-phosphate. D-Ribose 5-phosphate <=> D-Ribulose 5-phosphate (R01056, EC 5.3.1.6). Catalysed by ribose 5-phosphate isomerase B: rpiB (MESINF_2100).

Pentose phosphate pathway (Pentose phosphate cycle) (module M00004, partly present)
Step 1: beta-D-Glucose 6-phosphate => D-Glucono-1,5-lactone 6-phosphate. Reaction R02736 or R10907. No gene is listed for this step.
Step 2: D-Glucono-1,5-lactone 6-phosphate => 6-Phospho-D-gluconate. Reaction R02035. No gene is listed for this step.
Step 3: 6-Phospho-D-gluconate => D-Ribulose 5-phosphate. Reaction R01528 or R10221. No gene is listed for this step.
Step 4: D-Ribulose 5-phosphate <=> D-Xylulose 5-phosphate. Reaction R01529 (rpe), as in step 4 of module M00007.
Step 5: From the product of step 3: D-Ribulose 5-phosphate <=> D-Ribose 5-phosphate. Reaction R01056 (rpiB), as in step 5 of module M00007.
Step 6: D-Ribose 5-phosphate + D-Xylulose 5-phosphate <=> Sedoheptulose 7-phosphate + D-Glyceraldehyde 3-phosphate. Reaction R01641 (MESINF_2684), as in step 3 of module M00007.
Step 7: Sedoheptulose 7-phosphate + D-Glyceraldehyde 3-phosphate <=> D-Erythrose 4-phosphate + D-Fructose 6-phosphate. Reaction R08575 (tal), as in step 2 of module M00007.
Step 8: D-Erythrose 4-phosphate + D-Xylulose 5-phosphate <=> D-Fructose 6-phosphate + D-Glyceraldehyde 3-phosphate. Reaction R01067 (MESINF_2684), as in step 1 of module M00007.
Step 9: D-Fructose 6-phosphate <=> alpha-D-Glucose 6-phosphate. alpha-D-Glucose 6-phosphate <=> D-Fructose 6-phosphate (R13199, EC 5.3.1.9). Catalysed by glucose-6-phosphate isomerase: pgi (MESINF_2165).
Step 10: alpha-D-Glucose 6-phosphate <=> beta-D-Glucose 6-phosphate (R02739, EC 5.3.1.9). Catalysed by glucose-6-phosphate isomerase: pgi.

Formaldehyde assimilation, ribulose monophosphate pathway (module M00345, partly present)
Step 1: D-Ribulose 5-phosphate + Formaldehyde <=> D-arabino-Hex-3-ulose 6-phosphate. Reaction R05338. No gene is listed for this step.
Step 2: D-arabino-Hex-3-ulose 6-phosphate <=> D-Fructose 6-phosphate. Reaction R05339. No gene is listed for this step.
Step 3: D-Fructose 6-phosphate => D-Fructose 1,6-bisphosphate. ATP + D-Fructose 6-phosphate <=> ADP + D-Fructose 1,6-bisphosphate (R00756, EC 2.7.1.11). Catalysed by 6-phosphofructokinase 1: pfkA (MESINF_1997); 6-phosphofructokinase 2: MESINF_0601; ATP-dependent phosphofructokinase / diphosphate-dependent phosphofructokinase: MESINF_2195, pfp (MESINF_2741).
Step 4: D-Fructose 1,6-bisphosphate <=> D-Glyceraldehyde 3-phosphate. D-Fructose 1,6-bisphosphate <=> Glycerone phosphate + D-Glyceraldehyde 3-phosphate (R01068, EC 4.1.2.13). Catalysed by fructose-bisphosphate aldolase, class II: kbaY (MESINF_0856), fba (MESINF_2207); fructose-bisphosphate aldolase, class I: MESINF_0499; fructose-bisphosphate aldolase / 2-amino-3,7-dideoxy-D-threo-hept-6-ulosonate synthase: MESINF_1405.

Further reactions
* 2-Dehydro-3-deoxy-6-phospho-D-gluconate <=> D-Glyceraldehyde 3-phosphate + Pyruvate (R05605, EC 4.1.2.14). Catalysed by 2-dehydro-3-deoxyphosphogluconate aldolase / (4S)-4-hydroxy-2-oxoglutarate aldolase: MESINF_1353, MESINF_2481.
* D-Ribose 5-phosphate <=> 5-Phospho-alpha-D-ribose 1-diphosphate. ATP + D-Ribose 5-phosphate <=> AMP + 5-Phospho-alpha-D-ribose 1-diphosphate (R01049, EC 2.7.6.1). Catalysed by ribose-phosphate pyrophosphokinase: prsA (MESINF_0205).
* D-Glyceraldehyde => D-Glycerate. D-Glyceraldehyde + H2O + Oxidized ferredoxin <=> D-Glycerate + H+ + Reduced ferredoxin (R08571, EC 1.2.7.5). Catalysed by aldehyde:ferredoxin oxidoreductase: MESINF_1101, MESINF_2514.
* 2-Dehydro-3-deoxy-D-gluconate => 2-Dehydro-3-deoxy-6-phospho-D-gluconate. ATP + 2-Dehydro-3-deoxy-D-gluconate <=> ADP + 2-Dehydro-3-deoxy-6-phospho-D-gluconate (R01541, EC 2.7.1.45). Catalysed by 2-dehydro-3-deoxygluconokinase: MESINF_0087.
* D-Fructose 6-phosphate <=> D-Fructose 1,6-bisphosphate. Diphosphate + D-Fructose 6-phosphate <=> Orthophosphate + D-Fructose 1,6-bisphosphate (R00764, EC 2.7.1.90). Catalysed by ATP-dependent phosphofructokinase / diphosphate-dependent phosphofructokinase: MESINF_2195, pfp.
* D-Fructose 1,6-bisphosphate => D-Fructose 6-phosphate. D-Fructose 1,6-bisphosphate + H2O <=> D-Fructose 6-phosphate + Orthophosphate (R00762, EC 3.1.3.11). Catalysed by fructose-1,6-bisphosphatase II: glpX (MESINF_2526).
* alpha-D-Glucose 6-phosphate <=> beta-D-Fructose 6-phosphate (R02740, EC 5.3.1.9). Catalysed by glucose-6-phosphate isomerase: pgi.
* D-Glycerate => 2-Phospho-D-glycerate. D-Glycerate + ATP <=> 2-Phospho-D-glycerate + ADP (R08572, EC 2.7.1.165). Catalysed by glycerate 2-kinase: gck (MESINF_0202).
* D-Ribose <=> D-Ribose 5-phosphate. ATP + D-Ribose <=> ADP + D-Ribose 5-phosphate (R01051, EC 2.7.1.15). Catalysed by ribokinase: MESINF_1651.
* alpha-D-Ribose 1-phosphate <=> D-Ribose 5-phosphate (R01057, EC 5.4.2.2). Catalysed by phosphoglucomutase: pgcA (MESINF_0367), pgcA (MESINF_1921).
* 2-Deoxy-D-ribose 5-phosphate <=> D-Glyceraldehyde 3-phosphate. 2-Deoxy-D-ribose 5-phosphate <=> D-Glyceraldehyde 3-phosphate + Acetaldehyde (R01066, EC 4.1.2.4). Catalysed by deoxyribose-phosphate aldolase: deoC (MESINF_2732).
* Deoxyribose <=> 2-Deoxy-D-ribose 5-phosphate. 2-Deoxy-D-ribose 5-phosphate + ADP <=> Deoxyribose + ATP (R02750, EC 2.7.1.15). Catalysed by ribokinase: MESINF_1651.

Modules complete in this genome
* PRPP biosynthesis, ribose-5P => PRPP (M00005)
* Pentose phosphate pathway, non-oxidative phase, fructose-6P => ribose-5P (M00007)
